Organism: Homo sapiens
Evidence: text mining, prediction, high-throughput screens or automatic expansion of pathway diagrams; not curated as such by hand

Text-mined or predicted regulation:
Transcription factors without a cited paper, each regulates transcription of [this gene product]: CTCF, EGR1 [PAZAR, DoRothEA confidence D]

Intercellular roles and location: cell surface, ecm, intracellular, plasma membrane transmembrane, secreted, transmembrane, transmembrane predicted

Target: FNDC4
Identifier: Q9H6D8
Protein name: Fibronectin type III domain-containing protein 4